Clusters of the STRING functional association network
Organism: Methanoregula boonei 6A8
Each line gives the genes, then the name.

MBOO_RS00280, aspS, MBOO_RS03310, gatD, gatE, MBOO_RS04490, gatC, gatA, gatB, MBOO_RS04520, katG, MBOO_RS06260, pyrI, MBOO_RS10585, mfnA, asnB -> glutaminyl-tRNA synthase (glutamine-hydrolyzing) activity, and Alanine, aspartate and glutamate metabolism
MBOO_RS00280, MBOO_RS04490, pyrI, MBOO_RS10585, mfnA, asnB -> Asparagine synthase, and Tyrosine metabolism
aspS, gatD, gatE, gatC, gatA, gatB -> glutaminyl-tRNA synthase (glutamine-hydrolyzing) activity
MBOO_RS00535, MBOO_RS00860, cysK, MBOO_RS03415, MBOO_RS04580, mat, MBOO_RS06610, MBOO_RS07705, cysE, MBOO_RS10365, MBOO_RS10370, cysS, MBOO_RS10390, MBOO_RS10395, MBOO_RS10400, metXA, MBOO_RS10650 -> Cysteine and methionine metabolism, and Heme binding
MBOO_RS00535, cysK, MBOO_RS03415, cysE, MBOO_RS10365, MBOO_RS10370, cysS, MBOO_RS10390, MBOO_RS10395, metXA, MBOO_RS10650 -> Cysteine metabolic process, and Alpha/beta hydrolase fold
MBOO_RS00535, cysK, MBOO_RS03415, MBOO_RS10365, MBOO_RS10370, MBOO_RS10395 -> Selenocompound metabolism, and Cysteine synthase
ppsA, acs, tfrB, tfrA, MBOO_RS00795, MBOO_RS00800, MBOO_RS00810, MBOO_RS00870, MBOO_RS00875, MBOO_RS00880, MBOO_RS00885, MBOO_RS01025, MBOO_RS01030, MBOO_RS01035, MBOO_RS01040, htpX, ilvC, MBOO_RS02545, MBOO_RS03490, porA, MBOO_RS03500, MBOO_RS03505, MBOO_RS03535, MBOO_RS03690, sucD, MBOO_RS03770, MBOO_RS03775, MBOO_RS03780, MBOO_RS03785, MBOO_RS03790, MBOO_RS03795, MBOO_RS03800, MBOO_RS04790, MBOO_RS05800, ilvD, ilvE, cimA, ilvB, ilvN, MBOO_RS08455, MBOO_RS08585, MBOO_RS08765, MBOO_RS08770, MBOO_RS09285, oadA, MBOO_RS09455, MBOO_RS10685, leuC, leuD, MBOO_RS10835, MBOO_RS10900, MBOO_RS10905 -> Carbon fixation pathways in prokaryotes, and Valine, leucine and isoleucine biosynthesis
ppsA, acs, tfrB, tfrA, MBOO_RS00870, MBOO_RS00875, MBOO_RS00880, MBOO_RS00885, MBOO_RS01025, MBOO_RS01030, MBOO_RS01035, MBOO_RS01040, htpX, ilvC, MBOO_RS02545, MBOO_RS03490, porA, MBOO_RS03500, MBOO_RS03505, MBOO_RS03535, MBOO_RS03690, sucD, MBOO_RS03770, MBOO_RS03775, MBOO_RS03780, MBOO_RS03785, MBOO_RS03790, MBOO_RS03795, MBOO_RS03800, MBOO_RS05800, ilvD, ilvE, cimA, ilvB, ilvN, MBOO_RS08585, MBOO_RS08765, MBOO_RS08770, MBOO_RS09285, oadA, MBOO_RS09455, MBOO_RS10685, leuC, leuD, MBOO_RS10835, MBOO_RS10900, MBOO_RS10905 -> Carbon fixation pathways in prokaryotes, and Valine, leucine and isoleucine biosynthesis
ppsA, acs, MBOO_RS00870, MBOO_RS00875, MBOO_RS00880, MBOO_RS00885, MBOO_RS01025, MBOO_RS01030, MBOO_RS01035, MBOO_RS01040, ilvC, MBOO_RS03490, porA, MBOO_RS03500, MBOO_RS03505, MBOO_RS03535, MBOO_RS03690, sucD, MBOO_RS03770, MBOO_RS03775, MBOO_RS03780, MBOO_RS03785, MBOO_RS03790, ilvD, ilvE, cimA, ilvB, ilvN, MBOO_RS08585, MBOO_RS08765, MBOO_RS08770, MBOO_RS09285, oadA, MBOO_RS09455, leuC, leuD, MBOO_RS10835, MBOO_RS10900, MBOO_RS10905 -> Pyruvate metabolism, and Valine, leucine and isoleucine biosynthesis
ppsA, MBOO_RS00870, MBOO_RS00875, MBOO_RS00880, MBOO_RS00885, MBOO_RS01025, MBOO_RS01030, MBOO_RS01035, MBOO_RS01040, ilvC, MBOO_RS03490, porA, MBOO_RS03500, MBOO_RS03505, sucD, MBOO_RS03770, MBOO_RS03775, MBOO_RS03780, MBOO_RS03785, MBOO_RS03790, ilvD, ilvE, cimA, ilvB, ilvN, MBOO_RS08585, MBOO_RS09285, oadA, MBOO_RS09455, leuC, leuD, MBOO_RS10835, MBOO_RS10900, MBOO_RS10905 -> Citrate cycle (TCA cycle), and Valine, leucine and isoleucine biosynthesis
ppsA, MBOO_RS00870, MBOO_RS00875, MBOO_RS00880, MBOO_RS00885, MBOO_RS01025, MBOO_RS01030, MBOO_RS01035, MBOO_RS01040, MBOO_RS03490, porA, MBOO_RS03500, MBOO_RS03505, sucD, MBOO_RS03770, MBOO_RS03775, MBOO_RS03780, MBOO_RS03785, MBOO_RS03790, MBOO_RS08585, MBOO_RS09285, oadA, MBOO_RS10900, MBOO_RS10905 -> Citrate cycle (TCA cycle)
MBOO_RS00870, MBOO_RS00875, MBOO_RS00880, MBOO_RS00885, MBOO_RS01025, MBOO_RS01030, MBOO_RS01035, MBOO_RS01040, MBOO_RS03490, porA, MBOO_RS03500, MBOO_RS03505, MBOO_RS08585 -> Nitrotoluene degradation
MBOO_RS00870, MBOO_RS00875, MBOO_RS00880, MBOO_RS00885, MBOO_RS03490, porA, MBOO_RS03500, MBOO_RS03505 -> Nitrotoluene degradation
sucD, MBOO_RS03770, MBOO_RS03775, MBOO_RS03780, MBOO_RS03785 -> CoA-ligase, and Pyruvate:ferredoxin oxidoreductase core domain II
ilvC, ilvD, ilvE, cimA, ilvB, ilvN, MBOO_RS09455 -> Valine, leucine and isoleucine biosynthesis
acs, MBOO_RS03535, MBOO_RS03690, MBOO_RS08765, MBOO_RS08770 -> Acetate metabolic process, and Acylphosphatase
tfrB, tfrA, MBOO_RS02545, MBOO_RS03795, MBOO_RS03800, MBOO_RS05800 -> Mixed, incl. Malate dehydrogenase activity, and Cysteine-rich domain
MBOO_RS00795, MBOO_RS00800, MBOO_RS00810, MBOO_RS04790, MBOO_RS08455 -> ATP-grasp domain, and Lipid catabolic process
MBOO_RS03520, MBOO_RS03665, Mboo_0932, hxlB, gap, gpmA, MBOO_RS07980, pgk, tpiA, fbp, MBOO_RS08415, fbp-2, pfkA, eno, MBOO_RS12160, pgk-2 -> Glycolytic process, and Sugar-phosphatase activity
Mboo_0932, gap, tpiA, pgk-2 -> Glyceraldehyde 3-phosphate dehydrogenase, active site, and Glycolysis
MBOO_RS07980, fbp, MBOO_RS08415, fbp-2, pfkA -> Carbohydrate phosphorylation, and Sugar-phosphatase activity
mmp11, MBOO_RS03095, MBOO_RS03100, MBOO_RS03105, MBOO_RS03110, MBOO_RS03120 -> Coenzyme B metabolic process, and Leucine metabolic process
cdc6, MBOO_RS00010, MBOO_RS00015, MBOO_RS00025, MBOO_RS00030, MBOO_RS00050 -> Mixed, incl. Cdc6, C-terminal, and Helix_turn_helix ASNC type
MBOO_RS00265, ribC, ribH, MBOO_RS00285, ribB, MBOO_RS03640, MBOO_RS04190, sppA, MBOO_RS04760, MBOO_RS04765 -> Riboflavin metabolic process, and Microbody
ribH, ribB, MBOO_RS03640, MBOO_RS04190, MBOO_RS04760 -> Riboflavin metabolic process
MBOO_RS01250, MBOO_RS01260, MBOO_RS01265, glmS, glmU, MBOO_RS01285, MBOO_RS01290, MBOO_RS01295, pcm, MBOO_RS01355, MBOO_RS03515, glmM, MBOO_RS07965, MBOO_RS07970, MBOO_RS07975, glgP, MBOO_RS08050, MBOO_RS08055, MBOO_RS09010, MBOO_RS09025, top6B, top6A, MBOO_RS09045, MBOO_RS09050, MBOO_RS09055, acpS, MBOO_RS09065, MBOO_RS09075, MBOO_RS09080, fabG, MBOO_RS09090, MBOO_RS13165, MBOO_RS09100, rfbB, rfbD, rfbC, rfbA, MBOO_RS09125, MBOO_RS09135, MBOO_RS09155, MBOO_RS09160, gmd, MBOO_RS09175, galU, MBOO_RS09185, MBOO_RS09190, MBOO_RS09195, MBOO_RS09200, MBOO_RS09545, MBOO_RS09550, MBOO_RS09555, MBOO_RS09890, MBOO_RS12715, MBOO_RS12770, MBOO_RS12805 -> Mixed, incl. Amino sugar and nucleotide sugar metabolism, and S-layer organization
MBOO_RS01250, MBOO_RS01260, MBOO_RS01265, glmS, glmU, MBOO_RS01285, MBOO_RS01290, MBOO_RS01295, pcm, MBOO_RS01355, MBOO_RS03515, glmM, MBOO_RS07965, MBOO_RS07970, MBOO_RS07975, glgP, MBOO_RS08050, MBOO_RS08055, MBOO_RS09090, MBOO_RS13165, MBOO_RS09100, rfbB, rfbD, rfbC, rfbA, MBOO_RS09125, MBOO_RS09135, MBOO_RS09155, MBOO_RS09160, gmd, MBOO_RS09175, galU, MBOO_RS09185, MBOO_RS09190, MBOO_RS09195, MBOO_RS09200, MBOO_RS09545, MBOO_RS09550, MBOO_RS09555, MBOO_RS09890, MBOO_RS12770, MBOO_RS12805 -> Mixed, incl. Amino sugar and nucleotide sugar metabolism, and S-layer organization
MBOO_RS01250, MBOO_RS01260, MBOO_RS01265, glmS, glmU, MBOO_RS01285, MBOO_RS01290, MBOO_RS01295, pcm, MBOO_RS03515, glmM, MBOO_RS09090, MBOO_RS13165, MBOO_RS09100, rfbB, rfbD, rfbC, rfbA, MBOO_RS09125, MBOO_RS09135, MBOO_RS09155, MBOO_RS09160, gmd, MBOO_RS09175, galU, MBOO_RS09185, MBOO_RS09190, MBOO_RS09195, MBOO_RS09200, MBOO_RS09545, MBOO_RS09550, MBOO_RS09555, MBOO_RS09890, MBOO_RS12770, MBOO_RS12805 -> Mixed, incl. Amino sugar and nucleotide sugar metabolism, and Polyketide sugar unit biosynthesis
MBOO_RS03515, MBOO_RS09090, MBOO_RS13165, MBOO_RS09100, rfbB, rfbD, rfbC, rfbA, MBOO_RS09125, MBOO_RS09135, MBOO_RS09155, MBOO_RS09160, gmd, MBOO_RS09175, galU, MBOO_RS09185, MBOO_RS09190, MBOO_RS09195, MBOO_RS09200, MBOO_RS09545, MBOO_RS09550, MBOO_RS09555, MBOO_RS09890, MBOO_RS12770, MBOO_RS12805 -> Amino sugar and nucleotide sugar metabolism, and Glycosyltransferase 2-like
MBOO_RS03515, MBOO_RS09100, rfbB, rfbD, rfbC, rfbA, MBOO_RS09125, MBOO_RS09175, galU, MBOO_RS09185, MBOO_RS09190, MBOO_RS09195, MBOO_RS09200 -> NAD-dependent epimerase/dehydratase, and Polyketide sugar unit biosynthesis
MBOO_RS03515, MBOO_RS09175, galU, MBOO_RS09185, MBOO_RS09190, MBOO_RS09195, MBOO_RS09200 -> NAD-dependent epimerase/dehydratase, and Pentose and glucuronate interconversions
rfbB, rfbD, rfbC, rfbA, MBOO_RS09125 -> Polyketide sugar unit biosynthesis
MBOO_RS09135, MBOO_RS09155, MBOO_RS09160, gmd, MBOO_RS09890, MBOO_RS12770, MBOO_RS12805 -> Mixed, incl. GDP-mannose 4,6-dehydratase, and Nucleotidyl transferase domain
MBOO_RS01250, MBOO_RS01260, MBOO_RS01265, glmS, glmU, MBOO_RS01285, MBOO_RS01290, MBOO_RS01295, pcm, glmM -> Mixed, incl. Hexapeptide repeat, and Phosphoglucosamine mutase activity
MBOO_RS01265, glmS, glmU, MBOO_RS01285, glmM -> Hexapeptide repeat, and Phosphoglucosamine mutase activity
MBOO_RS01355, MBOO_RS07965, MBOO_RS07970, MBOO_RS07975, glgP, MBOO_RS08050, MBOO_RS08055 -> Starch and sucrose metabolism, and Serine aminopeptidase, S33
MBOO_RS09025, top6B, top6A, MBOO_RS09045, MBOO_RS09050, MBOO_RS09055, acpS, MBOO_RS09065, MBOO_RS09075, MBOO_RS09080, fabG, MBOO_RS12715 -> Mixed, incl. DNA unwinding involved in DNA replication, and UDP-3-O-[3-hydroxymyristoyl] glucosamine N-acyltransferase LpxD
acpS, MBOO_RS09065, MBOO_RS09075, MBOO_RS09080, fabG -> Mixed, incl. KR domain, and Fatty acid biosynthetic process
MBOO_RS00890, MBOO_RS06795, MBOO_RS06800, MBOO_RS07910, MBOO_RS09850, MBOO_RS09855 -> Xylose isomerase-like TIM barrel, and Gfo/Idh/MocA-like oxidoreductase, N-terminal
MBOO_RS01595, MBOO_RS05775, rbcL, MBOO_RS09575, mtnA, MBOO_RS09590, MBOO_RS10950 -> Mixed, incl. Amino acid salvage, and AMP catabolic process
